Coenzyme A biosynthesis in Algoriphagus boritolerans DSM 17298 = JCM 18970

Class: Cofactor biosynthesis. Proteins placed by automatic annotation (unreviewed entries).

Sub-pathway: CoA from (R)-pantothenate
Step 1 of 5: pantothenate kinase (EC 2.7.1.33). Genes: coaX (SAMN03080598_02673, A0A1H5XU01), coaX (SAMN03080598_02961, A0A1H5YDM3)
  (R)-pantothenate + ATP = (R)-4'-phosphopantothenate + ADP + H(+) [RHEA:16373]
Step 3 of 5: phosphopantothenoylcysteine decarboxylase (EC 4.1.1.36); phosphopantothenate--cysteine ligase (CTP) (EC 6.3.2.5). Genes: coaBC (SAMN03080598_00686, A0A1H5T695)
  N-[(R)-4-phosphopantothenoyl]-L-cysteine + H(+) = (R)-4'-phosphopantetheine + CO2 [RHEA:16793]
  (R)-4'-phosphopantothenate + L-cysteine + CTP = N-[(R)-4-phosphopantothenoyl]-L-cysteine + CMP + diphosphate + H(+) [RHEA:19397]
Step 4 of 5: pantetheine-phosphate adenylyltransferase (EC 2.7.7.3). Genes: coaD (SAMN03080598_02463, A0A1H5XEE7)
  (R)-4'-phosphopantetheine + ATP + H(+) = 3'-dephospho-CoA + diphosphate [RHEA:19801]
Step 5 of 5: dephospho-CoA kinase (EC 2.7.1.24). Genes: coaE (SAMN03080598_01947, A0A1H5W2N7)
  3'-dephospho-CoA + ATP = ADP + CoA + H(+) [RHEA:18245]
